Pentose phosphate pathway in unclassified Clostridiales 5 (metagenomic species pangenome msp_1029)
Subsystem of Gut microbiome atlas model msp_1029, a genome-scale metabolic model of unclassified Clostridiales 5 (metagenomic species pangenome msp_1029). It holds 9 reactions.
The model file names no subsystems; reactions are grouped by the subsystem or pathway that their identifiers have in BiGG, VMH, KEGG or MetaCyc, so a group may be only a fragment of its pathway.

1. ATP:D-ribose 5-phosphotransferase (rxn00772), EC 2.7.1.15
   ATP + D-Ribose → ADP + ribose-5-phosphate  (cytosol)

2. ATP:D-ribose-5-phosphate pyrophosphotransferase (rxn00770), EC 2.7.6.1
   ATP + ribose-5-phosphate → AMP + PRPP  (cytosol)

3. D-Ribose-5-phosphate ketol-isomerase (rxn00777), EC 5.3.1.6
   ribose-5-phosphate ⇌ D-Ribulose5-phosphate  (cytosol)

4. D-Ribulose-5-phosphate 3-epimerase (rxn01116), EC 5.1.3.1
   D-Ribulose5-phosphate ⇌ D-Xylulose5-phosphate  (cytosol)

5. D-Xylulose 5-phosphate D-glyceraldehyde-3-phosphate-lyase (rxn01187), EC 4.1.2.9
   Phosphate + H+ + D-Xylulose5-phosphate → H2O + Glyceraldehyde3-phosphate + Acetylphosphate  (cytosol)

6. 2-Deoxy-D-ribose-5-phosphate acetaldehyde-lyase (rxn00784), EC 4.1.2.4
   deoxyribose-5-phosphate ⇌ Acetaldehyde + Glyceraldehyde3-phosphate  (cytosol)

7. Sedoheptulose-7-phosphate:D-glyceraldehyde-3-phosphate (rxn01200), EC 2.2.1.1
   Glyceraldehyde3-phosphate + Sedoheptulose7-phosphate → ribose-5-phosphate + D-Xylulose5-phosphate  (cytosol)

8. D-Ribose 1,5-phosphomutase (rxn00778), EC 5.4.2.2, 5.4.2.7
   Ribose 1-phosphate ⇌ ribose-5-phosphate  (cytosol)

9. glycerate kinase (rxn08647), EC 2.7.1.31
   ATP + Glycerate → ADP + 2-Phospho-D-glycerate  (cytosol)